# Thiamine metabolism - Mucinivorans hirudinis
KEGG pathway rbc00730
Organism: Mucinivorans hirudinis (Prokaryotes > Bacteria > Bacteroidota > Mucinivorans)
Genes are placed on KEGG's reference pathway by orthology. The organism may not use every step.
Class: Metabolism > Metabolism of cofactors and vitamins

## Thiamine biosynthesis, archaea, AIR (+ NAD+) => TMP/TPP (module M00896, complete in this genome)
1. Glycine + NAD+ => ADP-5-ethyl-4-methylthiazole-2-carboxylate. NAD+ + Glycine + Hydrogen sulfide <=> Nicotinamide + ADP-5-ethyl-4-methylthiazole-2-carboxylate + 3 H2O (R12026, EC 2.4.2.59). Catalysed by sulfide-dependent adenosine diphosphate thiazole synthase: BN938_1539.
2. ADP-5-ethyl-4-methylthiazole-2-carboxylate => 2-(2-Carboxy-4-methylthiazol-5-yl)ethyl phosphate. Reaction R10711. No gene is listed for this step.
3. New starting compound: Aminoimidazole ribotide => 4-Amino-2-methyl-5-(phosphooxymethyl)pyrimidine. Aminoimidazole ribotide + S-Adenosyl-L-methionine <=> 4-Amino-2-methyl-5-(phosphooxymethyl)pyrimidine + 5'-Deoxyadenosine + L-Methionine + Formate + CO (R03472, EC 4.1.99.17). Catalysed by phosphomethylpyrimidine synthase: BN938_1882.
4. 4-Amino-2-methyl-5-(phosphooxymethyl)pyrimidine => 4-Amino-5-hydroxymethyl-2-methylpyrimidine diphosphate. ATP + 4-Amino-2-methyl-5-(phosphooxymethyl)pyrimidine <=> ADP + 4-Amino-5-hydroxymethyl-2-methylpyrimidine diphosphate (R04509, EC 2.7.4.7). Catalysed by hydroxymethylpyrimidine/phosphomethylpyrimidine kinase: BN938_3007.
5. 4-Amino-5-hydroxymethyl-2-methylpyrimidine diphosphate + 2-(2-Carboxy-4-methylthiazol-5-yl)ethyl phosphate => Thiamin monophosphate. 4-Amino-5-hydroxymethyl-2-methylpyrimidine diphosphate + 2-(2-Carboxy-4-methylthiazol-5-yl)ethyl phosphate <=> Thiamin monophosphate + Diphosphate + CO2 (R10712, EC 2.5.1.3). Catalysed by thiamine-phosphate pyrophosphorylase: BN938_0254, BN938_1538.
6. Thiamin monophosphate => Thiamin diphosphate. ATP + Thiamin monophosphate <=> ADP + Thiamin diphosphate (R00617, EC 2.7.4.16). Catalysed by thiamine-monophosphate kinase: BN938_0255, BN938_1478.

## Thiamine salvage pathway, HMP/HET => TMP (module M00899, complete in this genome)
1. 5-(2-Hydroxyethyl)-4-methylthiazole => 4-Methyl-5-(2-phosphooxyethyl)thiazole. ATP + 5-(2-Hydroxyethyl)-4-methylthiazole <=> ADP + 4-Methyl-5-(2-phosphooxyethyl)thiazole (R04448, EC 2.7.1.50). Catalysed by hydroxyethylthiazole kinase: BN938_0032.
2. New starting compound: 4-Amino-5-hydroxymethyl-2-methylpyrimidine => 4-Amino-2-methyl-5-(phosphooxymethyl)pyrimidine. ATP + 4-Amino-5-hydroxymethyl-2-methylpyrimidine <=> ADP + 4-Amino-2-methyl-5-(phosphooxymethyl)pyrimidine (R03471, EC 2.7.1.49). Catalysed by hydroxymethylpyrimidine/phosphomethylpyrimidine kinase: BN938_3007.
3. 4-Amino-2-methyl-5-(phosphooxymethyl)pyrimidine => 4-Amino-5-hydroxymethyl-2-methylpyrimidine diphosphate. Reaction R04509 (BN938_3007), as in step 4 of module M00896.
4. 4-Amino-5-hydroxymethyl-2-methylpyrimidine diphosphate + 4-Methyl-5-(2-phosphooxyethyl)thiazole => Thiamin monophosphate. 4-Amino-5-hydroxymethyl-2-methylpyrimidine diphosphate + 4-Methyl-5-(2-phosphooxyethyl)thiazole <=> Diphosphate + Thiamin monophosphate (R03223, EC 2.5.1.3). Catalysed by thiamine-phosphate pyrophosphorylase: BN938_0254, BN938_1538.

## Further reactions
L-Tyrosine => Iminoglycine. L-Tyrosine + S-Adenosyl-L-methionine + Reduced acceptor <=> Iminoglycine + 4-Cresol + 5'-Deoxyadenosine + L-Methionine + Acceptor (R10246, EC 4.1.99.19). Catalysed by 2-iminoacetate synthase: BN938_0742.
Thiamin monophosphate => Thiamine. Thiamin monophosphate + H2O <=> Thiamine + Orthophosphate (R02135, EC 3.1.3.1, 3.1.3.100). Catalysed by alkaline phosphatase: BN938_0279; ribosome biogenesis GTPase / thiamine phosphate phosphatase: BN938_2139.
Thiamin diphosphate => Thiamin monophosphate. Thiamin diphosphate + H2O <=> Thiamin monophosphate + Orthophosphate (R00615, EC 3.6.1.-). Catalysed by ribosome biogenesis GTPase / thiamine phosphate phosphatase: BN938_2139.
Thiamin diphosphate => Thiamin triphosphate. Thiamin diphosphate + ADP <=> Thiamin triphosphate + AMP (R11319, EC 2.7.4.3). Catalysed by adenylate kinase: BN938_1032.
D-Glyceraldehyde 3-phosphate + Pyruvate => 1-Deoxy-D-xylulose 5-phosphate. Pyruvate + D-Glyceraldehyde 3-phosphate <=> 1-Deoxy-D-xylulose 5-phosphate + CO2 (R05636, EC 2.2.1.7). Catalysed by 1-deoxy-D-xylulose-5-phosphate synthase: BN938_1897.

## Modules complete in this genome
Thiamine biosynthesis, archaea, AIR (+ NAD+) => TMP/TPP (M00896)
Thiamine salvage pathway, HMP/HET => TMP (M00899)
